Organism: Tripterygium wilfordii
Source: MapMan bin assignment (PLAZA 5.0)

Genes assigned to this bin (1):
- TWI23G0233

MapMan bin: Cell cycle organisation > DNA replication > maturation > auxiliary factor (JHS1/DNA2)
Identifier: 13.2.4.4
Parent bin: Cell cycle organisation > DNA replication > maturation
